Lipid metabolism > fatty acid biosynthesis > citrate shuttle > MPC pyruvate carrier complex
Ananas comosus, MapMan bin assignment (PLAZA 5.0)

Identifier: 5.1.1.5
Parent bin: Lipid metabolism > fatty acid biosynthesis > citrate shuttle
Child terms with annotated genes: Lipid metabolism > fatty acid biosynthesis > citrate shuttle > MPC pyruvate carrier complex > component MPC1 (1); Lipid metabolism > fatty acid biosynthesis > citrate shuttle > MPC pyruvate carrier complex > component MPC2 (3)

Lipid metabolism > fatty acid biosynthesis > citrate shuttle > MPC pyruvate carrier complex > component MPC1 (1):
LOC109723131

Lipid metabolism > fatty acid biosynthesis > citrate shuttle > MPC pyruvate carrier complex > component MPC2 (3):
- Aco020971
- Aco020973
- LOC109713728 (mitochondrial pyruvate carrier 3-like)
